Organism: Pisum sativum
Source: MapMan bin assignment (PLAZA 5.0)

Genes assigned to this bin (1):
- Psat7g163800

MapMan bin: Vesicle trafficking > Golgi-ER retrograde trafficking > vesicle tethering > DSL1 tethering complex > component MIP3
Identifier: 22.2.3.2.4
Parent bin: Vesicle trafficking > Golgi-ER retrograde trafficking > vesicle tethering > DSL1 tethering complex
